# Mismatch repair - Roseovarius faecimaris
KEGG pathway rom03430
Organism: Roseovarius faecimaris (Prokaryotes > Bacteria > Alphaproteobacteria > Roseovarius)
Derived from the reference map by orthology, which does not show that the pathway is active here.
Class: Genetic Information Processing > Replication and repair

DNA mismatch repair (MMR) is a highly conserved biological pathway that plays a key role in maintaining genomic stability. MMR corrects DNA mismatches generated during DNA replication, thereby preventing mutations from becoming permanent in dividing cells. MMR also suppresses homologous recombination and was recently shown to play a role in DNA damage signaling. Defects in MMR are associated with genome-wide instability, predisposition to certain types of cancer including HNPCC, resistance to certain chemotherapeutic agents, and abnormalities in meiosis and sterility in mammalian systems. The Escherichia coli MMR pathway has been extensively studied and is well characterized. In E. coli, the mismatch-activated MutS-MutL-ATP complex licenses MutH to incise the nearest unmethylated GATC sequence. UvrD and an exonuclease generate a gap. This gap is filled by pol III and DNA ligase. The GATC sites are then methylated by Dam. Several human MMR proteins have been identified based on their homology to E. coli MMR proteins. These include human homologs of MutS and MutL. Although E. coli MutS and MutL proteins are homodimers, human MutS and MutL homologs are heterodimers. The role of hemimethylated dGATC sites as a signal for strand discrimination is not conserved from E. coli to human. Human MMR is presumed to be nick-directed in vivo, and is thought to discriminate daughter and template strands using a strand-specific nick.

Genes
- mutS (EI983_18440): DNA mismatch repair protein MutS [K03555]
- mutL (EI983_15330): DNA mismatch repair endonuclease MutL [K03572]
- EI983_11970: DNA helicase II [K03657; EC 5.6.2.4]
- EI983_05120: exodeoxyribonuclease VII large subunit [K03601; EC 3.1.11.6]
- EI983_07675: exodeoxyribonuclease VII small subunit [K03602; EC 3.1.11.6]
- recJ (EI983_12560): single-stranded-DNA-specific exonuclease RecJ [K07462; EC 3.1.-.-]
- ssb (EI983_09985): single-stranded DNA-binding protein [K03111]
- EI983_16165: DNA polymerase III subunit alpha [K02337; EC 2.7.7.7]
- EI983_00300: DNA polymerase III subunit beta [K02338; EC 2.7.7.7]
- EI983_14955: DNA polymerase III subunit gamma/tau [K02343; EC 2.7.7.7]
- EI983_04700: DNA polymerase III subunit delta [K02340; EC 2.7.7.7]
- EI983_11715: DNA polymerase III subunit delta' [K02341; EC 2.7.7.7]
- EI983_17080: 3'-5' exonuclease [K02342; EC 2.7.7.7]
- EI983_18535: DNA polymerase III subunit epsilon [K02342; EC 2.7.7.7]
- EI983_08125: DNA polymerase III subunit chi [K02339; EC 2.7.7.7]
- ligA (EI983_07705): NAD-dependent DNA ligase LigA [K01972; EC 6.5.1.2]
